UMP biosynthesis via de novo pathway in Shewanella canadensis

Class: Pyrimidine metabolism. Proteins placed by automatic annotation (unreviewed entries).

Sub-pathway: (S)-dihydroorotate from bicarbonate
Step 1 of 3: carbamoyl-phosphate synthase (glutamine-hydrolyzing) (EC 6.3.5.5); glutaminase (EC 3.5.1.2). Genes: carA (EKG38_20775, A0A3S0J3D0)
  hydrogencarbonate + L-glutamine + 2 ATP + H2O = carbamoyl phosphate + L-glutamate + 2 ADP + phosphate + 2 H(+) [RHEA:18633]
  L-glutamine + H2O = L-glutamate + NH4(+) [RHEA:15889]
Step 1 of 3: carbamoyl-phosphate synthase (glutamine-hydrolyzing) (EC 6.3.5.5); carbamoyl-phosphate synthase (ammonia) (EC 6.3.4.16). Genes: carB (EKG38_20780, A0A431WN17)
  hydrogencarbonate + L-glutamine + 2 ATP + H2O = carbamoyl phosphate + L-glutamate + 2 ADP + phosphate + 2 H(+) [RHEA:18633]
  hydrogencarbonate + NH4(+) + 2 ATP = carbamoyl phosphate + 2 ADP + phosphate + 2 H(+) [RHEA:18029]
Step 2 of 3: aspartate carbamoyltransferase (EC 2.1.3.2). Genes: pyrB (EKG38_14675, A0A3S0LLG4)
  carbamoyl phosphate + L-aspartate = N-carbamoyl-L-aspartate + phosphate + H(+) [RHEA:20013]
Step 3 of 3: dihydroorotase (EC 3.5.2.3). Genes: pyrC (EKG38_04070, A0A431WWW6)
  (S)-dihydroorotate + H2O = N-carbamoyl-L-aspartate + H(+) [RHEA:24296]

Sub-pathway: orotate from (S)-dihydroorotate (quinone route)
Step 1 of 1: dihydroorotate dehydrogenase (quinone) (EC 1.3.5.2). Genes: pyrD (EKG38_08260, A0A3S0LNN6)
  (S)-dihydroorotate + a quinone = orotate + a quinol [RHEA:30187]

Sub-pathway: UMP from orotate
Step 1 of 2: orotate phosphoribosyltransferase (EC 2.4.2.10). Genes: pyrE (EKG38_21350, A0A431WPA1)
  orotidine 5'-phosphate + diphosphate = orotate + 5-phospho-alpha-D-ribose 1-diphosphate [RHEA:10380]
Step 2 of 2: orotidine-5'-phosphate decarboxylase (EC 4.1.1.23). Genes: pyrF (EKG38_11610, A0A3S0IP58)
  orotidine 5'-phosphate + H(+) = UMP + CO2 [RHEA:11596]
